Organism: Bos taurus
EC: 1.14.19.-

Reactions catalysed:
Cis-8,11,14,17-Eicosatetraenoic acid => Eicosapentaenoic acid
8,11,14-Eicosatrienoic acid => Arachidonic acid

Function:
Component of a lipid metabolic pathway that catalyzes biosynthesis of highly unsaturated fatty acids (HUFA) from precursor essential polyunsaturated fatty acids (PUFA) linoleic acid (LA) (18:2n-6) and alpha-linolenic acid (ALA) (18:3n-3). Catalyzes the first and rate limiting step in this pathway which is the desaturation of LA (18:2n-6) and ALA (18:3n-3) into gamma-linoleic acid (GLA) (18:3n-6) and stearidonic acid (18:4n-3) respectively and as well other desaturation steps. Highly unsaturated fatty acids (HUFA) play pivotal roles in many biological functions (By similarity).

Enzyme or complex: Fatty acid desaturase 1 (Fatty acid desaturase 2, FADS2, UniProt A4FV48)